WNT3
Organism: Canis lupus familiaris

Receptors in cell-cell communication lists:
- FZD1: listed by ConnectomeDB2025; inferred from the human pair; PMID 10557084, 28733458
- FZD10: listed by ConnectomeDB2025; inferred from the human pair; PMID 28733458
- FZD2: listed by ConnectomeDB2025; inferred from the human pair; PMID 28733458
- FZD4: listed by ConnectomeDB2025; inferred from the human pair; PMID 28733458
- FZD5: listed by ConnectomeDB2025; inferred from the human pair; PMID 28733458
- FZD7: listed by ConnectomeDB2025; inferred from the human pair; PMID 18313787, 25892522, 28733458
- FZD8: listed by ConnectomeDB2025; inferred from the human pair; PMID 18528331
- LRP5: listed by ConnectomeDB2025; inferred from the human pair; PMID 33236989
- LRP6: listed by ConnectomeDB2025; inferred from the human pair; PMID 18528331, 20713706, 33545636
- ROR2: listed by ConnectomeDB2025; inferred from the human pair; PMID 15388793
- RYK: listed by ConnectomeDB2025; inferred from the human pair; PMID 16280981